# Carbohydrate metabolism > oligosaccharide metabolism > galactinol-sucrose galactosyltransferase

Organism: Zea mays
Source: MapMan bin assignment (MapMan store resource 537)

Genes assigned to this bin (2):
- LOC606431 (alkaline alpha galactosidase 3)
- LOC606464 (alkaline alpha galactosidase 2)

Identifier: 3.4.2
Parent bin: Carbohydrate metabolism > oligosaccharide metabolism
